Ubiquinone and other terpenoid-quinone biosynthesis - Saccharomonospora viridis
KEGG pathway svi00130
Organism: Saccharomonospora viridis (Prokaryotes > Bacteria > Actinomycetota > Saccharomonospora)
Derived from the reference map by orthology, which does not show that the pathway is active here.
Class: Metabolism > Metabolism of cofactors and vitamins

Menaquinone biosynthesis, chorismate (+ polyprenyl-PP) => menaquinol (module M00116, partly present)
Step 1: Chorismate <=> Isochorismate (R01717, EC 5.4.4.2). Catalysed by isochorismate synthase: Svir_33230, Svir_20870.
Step 2: Isochorismate => 2-Succinyl-5-enolpyruvyl-6-hydroxy-3-cyclohexene-1-carboxylate. Isochorismate + 2-Oxoglutarate <=> 2-Succinyl-5-enolpyruvyl-6-hydroxy-3-cyclohexene-1-carboxylate + CO2 (R08165, EC 2.2.1.9). Catalysed by 2-succinyl-5-enolpyruvyl-6-hydroxy-3-cyclohexene-1-carboxylate synthase: Svir_03110.
Step 3: 2-Succinyl-5-enolpyruvyl-6-hydroxy-3-cyclohexene-1-carboxylate => (1R,6R)-6-Hydroxy-2-succinylcyclohexa-2,4-diene-1-carboxylate. Reaction R08166. No gene is listed for this step.
Step 4: (1R,6R)-6-Hydroxy-2-succinylcyclohexa-2,4-diene-1-carboxylate => 2-Succinylbenzoate. 2-Succinylbenzoate + H2O <=> (1R,6R)-6-Hydroxy-2-succinylcyclohexa-2,4-diene-1-carboxylate (R04031, EC 4.2.1.113). Catalysed by o-succinylbenzoate synthase: Svir_25190.
Step 5: 2-Succinylbenzoate => 2-Succinylbenzoyl-CoA. ATP + 2-Succinylbenzoate + CoA <=> AMP + Diphosphate + 2-Succinylbenzoyl-CoA (R04030, EC 6.2.1.26). Catalysed by o-succinylbenzoate---CoA ligase: Svir_03040.
Step 6: 2-Succinylbenzoyl-CoA <=> 1,4-Dihydroxy-2-naphthoyl-CoA. 2-Succinylbenzoyl-CoA <=> 1,4-Dihydroxy-2-naphthoyl-CoA + H2O (R07263, EC 4.1.3.36). Catalysed by naphthoate synthase: Svir_03100.
Step 7: 1,4-Dihydroxy-2-naphthoyl-CoA => 1,4-Dihydroxy-2-naphthoate. Reaction R07262. No gene is listed for this step.
Step 8: 1,4-Dihydroxy-2-naphthoate + all-trans-Polyprenyl diphosphate => Demethylmenaquinol. all-trans-Polyprenyl diphosphate + 1,4-Dihydroxy-2-naphthoate <=> Demethylmenaquinol + Diphosphate + CO2 (R10757, EC 2.5.1.74). Catalysed by 1,4-dihydroxy-2-naphthoate polyprenyltransferase: Svir_03030.
Step 9: Demethylmenaquinol => Menaquinol. Demethylmenaquinol + S-Adenosyl-L-methionine <=> Menaquinol + S-Adenosyl-L-homocysteine (R09736, EC 2.1.1.163). Catalysed by demethylmenaquinone methyltransferase / 2-methoxy-6-polyprenyl-1,4-benzoquinol methylase: Svir_03140.

Further reactions
* 2-Methoxy-6-all-trans-polyprenyl-1,4-benzoquinol => 5-Methoxy-2-methyl-3-(all-trans-polyprenyl)benzene-1,4-diol. S-Adenosyl-L-methionine + 2-Methoxy-6-all-trans-polyprenyl-1,4-benzoquinol <=> S-Adenosyl-L-homocysteine + 5-Methoxy-2-methyl-3-(all-trans-polyprenyl)benzene-1,4-diol (R09737, EC 2.1.1.201). Catalysed by demethylmenaquinone methyltransferase / 2-methoxy-6-polyprenyl-1,4-benzoquinol methylase: Svir_03140.
* 2-Polyprenyl-6-hydroxyphenol => 2-Polyprenyl-6-methoxyphenol. 2-Polyprenyl-6-hydroxyphenol + S-Adenosyl-L-methionine <=> 2-Polyprenyl-6-methoxyphenol + S-Adenosyl-L-homocysteine (R08769, EC 2.1.1.222). Catalysed by 2-polyprenyl-6-hydroxyphenyl methylase / 3-demethylubiquinone-9 3-methyltransferase: Svir_20390.
* 3-Demethylubiquinol => Ubiquinol. S-Adenosyl-L-methionine + 3-Demethylubiquinol <=> S-Adenosyl-L-homocysteine + Ubiquinol (R12657, EC 2.1.1.64). Catalysed by 2-polyprenyl-6-hydroxyphenyl methylase / 3-demethylubiquinone-9 3-methyltransferase: Svir_20390.
* 3-(4-Hydroxyphenyl)pyruvate => Homogentisate. 3-(4-Hydroxyphenyl)pyruvate + Oxygen <=> Homogentisate + CO2 (R02521, EC 1.13.11.27). Catalysed by 4-hydroxyphenylpyruvate dioxygenase: Svir_31830.
* 2-Polyprenyl-6-methoxy-1,4-benzoquinone + S-Adenosyl-L-methionine <=> 2-Polyprenyl-3-methyl-6-methoxy-1,4-benzoquinone + S-Adenosyl-L-homocysteine (R08774). Catalysed by demethylmenaquinone methyltransferase / 2-methoxy-6-polyprenyl-1,4-benzoquinol methylase: Svir_03140.
